Organism: Novosphingobium taihuense. Proteins placed by automatic annotation (unreviewed entries).

Member: glucuronate isomerase (EC 5.3.1.12). Genes: uxaC (GGR37_003069, A0A7W7EV80)
  D-glucuronate = D-fructuronate [RHEA:13049]
  aldehydo-D-galacturonate = keto-D-tagaturonate [RHEA:27702]
Member: mannonate dehydratase (EC 4.2.1.8). Genes: GGR37_001758 (A0A7W7AAL8), GGR37_001749 (A0A7W7ETX0)
  D-mannonate = 2-dehydro-3-deoxy-D-gluconate + H2O [RHEA:20097]
Member: glucuronate isomerase (EC 5.3.1.12). Genes: uxaC (GGR37_001760, A0A7W7AC03)
  aldehydo-D-galacturonate = keto-D-tagaturonate [RHEA:27702]
  D-glucuronate = D-fructuronate [RHEA:13049]

Pathway: pentose and glucuronate interconversion (carbohydrate metabolism) in Novosphingobium taihuense.
